Organism: Mus musculus
Source: Rat Genome Database disease ontology annotations
Evidence codes: ISO sequence orthology

Genes annotated directly (2):
- Ccl2 (C-C motif chemokine ligand 2): ISO PMID:16101967
- Ccr2 (C-C motif chemokine receptor 2): ISO PMID:16101967

Further genes annotated to more specific terms (1):
Ccl7

Disease: Periodontal Cyst
An epithelium-lined sac containing fluid; usually found at the apex of a pulp-involved tooth. The lateral type occurs less frequently along the side of the root.
Identifier: DOID:9000226
Synonyms: Dental Root Cyst; Dental Root Cysts; Dentoalveolar Cyst; Dentoalveolar Cysts; Lateral Cyst; Lateral Cysts
Parent terms: is a periodontal disease; is a Odontogenic Cysts
Child terms with annotated genes: Radicular Cyst (1)
